GDP-alpha-D-mannose biosynthesis in Psychromonas ingrahamii 37

Class: Nucleotide-sugar biosynthesis. Proteins placed by automatic annotation (unreviewed entries).

Sub-pathway: GDP-alpha-D-mannose from alpha-D-mannose 1-phosphate (GTP route)
Step 1 of 1: mannose-1-phosphate guanylyltransferase (EC 2.7.7.13). Genes: Ping_0766 (A1SSZ9)
  alpha-D-mannose 1-phosphate + GTP + H(+) = GDP-alpha-D-mannose + diphosphate [RHEA:15229]
